Organism: Nitratireductor mangrovi. Proteins placed by automatic annotation (unreviewed entries).

Sub-pathway: protein N(6)-(lipoyl)lysine from octanoyl-[acyl-carrier-protein]
Step 1 of 2: lipoyl(octanoyl) transferase (EC 2.3.1.181). Genes: lipB (FQ775_22140, A0A5B8L4A9)
  octanoyl-[ACP] + L-lysyl-[protein] = N(6)-octanoyl-L-lysyl-[protein] + holo-[ACP] + H(+) [RHEA:17665]
Step 2 of 2: lipoyl synthase (EC 2.8.1.8). Genes: lipA (FQ775_19830, A0A5B8L3B7)
  [[Fe-S] cluster scaffold protein carrying a second [4Fe-4S](2+) cluster] + N(6)-octanoyl-L-lysyl-[protein] + 2 oxidized [2Fe-2S]-[ferredoxin] + 2 S-adenosyl-L-methionine + 4 H(+) = [[Fe-S] cluster scaffold protein] + N(6)-[(R)-dihydrolipoyl]-L-lysyl-[protein] + 4 Fe(3+) + 2 hydrogen sulfide + 2 5'-deoxyadenosine + 2 L-methionine + 2 reduced [2Fe-2S]-[ferredoxin] [RHEA:16585]

Pathway: protein lipoylation via endogenous pathway (protein modification) in Nitratireductor mangrovi.
